matairesinol biosynthesis

Organism: Nelumbo nucifera
Source: SacredlotusCyc enzyme list, placed on PMN pathways by enzyme name (computationally predicted pathway/genome database)

Identifier: PWY-5466
Pathway class: Lignan Biosynthesis
Linked pathways: (+)-pinoresinol -> sesamin biosynthesis; coniferyl alcohol -> phenylpropanoid biosynthesis
Evidence in the reference record: computational

Summary (from the reference record of this pathway):
General background: Lignans are a group of dimeric and/or oligomeric plant natural compounds of phenylpropanoid origin. They represent a structurally highly diverse compound class that is characterized by a 8,8'-linkage found in the C6-C3 dimers of coniferyl alcohol or other cinnamoyl alcohols although other interunit linkages (e.g. 8-5', 8-O-4) may also occur. Lignans and lignins are biosynthesized in two major branches which descend from the phenylpropanoid pathway. During the conquest of land this pathway has been substantially advanced with consequences for derivative biosyntheses such as for lignins/lignans, hydrolyzable and condensed tannins and flavonoids. Lignans are widespread among the plant kingdom but have not been found in aquatic plants such as algae indicating their crucial contribution to adaptation and fitness of terrestrial plants [PMID 11423139]. The structural biopolymers lignins and lignans accomplish different tasks in plants, lignins are involved in structural support and lignans have been attributed to protection and defense as their primary physiological functions. Taken together lignins and lignans count for about 30% of carbon in vascular plants. Beside their recognized functions as defense compounds in plants some lignans have attracted the attention of scientists because of their application in medicine and human health. Lignans possess most effective health protective and curative properties and have been employed as antioxidants [PMID 14995053], anti-carcinogenic agents [PMID 10800470] [PMID 16311631] and phytoestrogens [PMID 15377220]. Lignans can be subdivided into several structural subfamilies. The matairesinol pathway is an excellent example for a pathway that not only contains several types of lignans but also gives rise to other lignan subfamilies. (+)-pinoresinol (a furofuran) is sequentially converted to (+)-lariciresinol (a benzylaryltetrahydrofuran), (-)-secoisolariciresinol (a dibenzylbutane) and (-)-matairesinol (a dibenzylbutyrolactone) which is an intermediate in the biosynthetic route towards podophyllotoxin (an aryltetrahydronaphthalene) (compare 6-methoxypodophyllotoxin biosynthesis). About the pathway: Most lignans are optically active which results from the stereo-specific linkage that builds the various dimers. The unique protein that mediates the regio- and stereospecificity of bimolecular phenoxy radical coupling to generate oligomeric lignans and polymeric lignins has been identified and characterized [PMID 8994027]. It could be demonstrated that this protein forms a multigene family in plants [PMID 12359517] which are not limited to the formation of lignans but has been found to be involved in other biosyntheses of various phenolics employing corresponding radicals. The protein named 'dirigent protein' (DP) does not express any catalytic activity and serves only to bind and orientate the coniferyl alcohol-derived free radicals [PMID 10859176] [PMID 16023845]. The first step of the biosynthesis therefore includes two proteins, one enzyme which may be a unspecific oxidase and/or laccase and the dirigent protein mediating the radical-radical coupling with two coniferyl alcohol radical substrates [PMID 12135368] [PMID 14992596]. Two distinct enzyme classes of (+)-pinoresinol/(+)-lariciresinol reductase (PLR) have been identified that catalyze the second step in the matairesinol biosynthesis. Those enzymes are bifunctional and catalyze the enantioselective reduction of (+)-pinoresinol and (+)-lariciresinol towards (-)-secoisolaricinol as discovered in Forsythia [PMID 8910615] - left branch of the pathway- or engenders the formation of the opposite enantiomer (+)-secoisolariciresinol from (-)-pinoresinol and (-)-lariciresinol intermediates as demonstrated in western red cedar [PMID 9872995] - right branch of the pathway. Those enantiospecific enzymes have also been found in different species of the same genus [PMID 15949826]. Another bifunctional enzyme, i.e. (-)-secoisolariciresinol dehydrogenase (SDH) affords the formation of (-)-matairesinol [PMID 2037574] via the stable intermediate (-)-lactol [PMID 11278426]. The reaction mechanism was investigated in detail by means of the crystallized protein and it was shown that a catalytic triad with a strictly conserved tyrosine residue [PMID 15653677] was essential for catalytic activity [PMID 16493463].

Reactions in order:
1. 2 coniferyl alcohol + hydrogen peroxide => 2 coniferyl alcohol radical + 2 H2O (EC 1.11.1.7; RXN-17352)
   no enzyme is linked to this step in the database
2. 4 coniferyl alcohol + dioxygen => 4 coniferyl alcohol radical + 2 H2O (EC 1.10.3.2; RXN-17351)
   no enzyme is linked to this step in the database
3. 2 coniferyl alcohol radical => (+)-pinoresinol (EC 1.10.3.-; RXN-8677)
   enzyme: (+)-pinoresinol-forming dirigent protein, encoded by LOC104593441, LOC109114898
   follows step 1
4. H+ + (+)-pinoresinol + NADPH => (+)-lariciresinol + NADP+ (EC 1.23.1.1; RXN-8678)
   enzyme: (+)-pinoresinol reductase, encoded by LOC104596321, LOC104596322, LOC104596323
5. (+)-lariciresinol + NADPH + H+ => (-)-secoisolariciresinol + NADP+ (EC 1.23.1.2; RXN-8679)
   enzyme: (+)-lariciresinol reductase, encoded by LOC104596321, LOC104596322, LOC104596323
6. (-)-secoisolariciresinol + NAD+ => H+ + (3R,4R)-3,4-bis(4-hydroxy-3-methoxybenzyl)tetrahydro-2-furanol + NADH (EC 1.1.1; RXN-8680)
   no enzyme is linked to this step in the database
7. (3R,4R)-3,4-bis(4-hydroxy-3-methoxybenzyl)tetrahydro-2-furanol + NAD+ => H+ + (-)-matairesinol + NADH (EC 1.1.1.-; RXN-8681)
   no enzyme is linked to this step in the database
8. 2 coniferyl alcohol radical => (-)-pinoresinol (RXN-17353)
   no enzyme is linked to this step in the database
   follows step 2, 1
9. (-)-pinoresinol + NADPH + H+ => (-)-lariciresinol + NADP+ (EC 1.23.1.3; RXN-8683)
   enzyme: (+)-pinoresinol reductase, encoded by LOC104596321, LOC104596322, LOC104596323
10. (-)-lariciresinol + NADPH + H+ => (+)-secoisolariciresinol + NADP+ (EC 1.23.1.4; RXN-8684)
   enzyme: (+)-lariciresinol reductase, encoded by LOC104596321, LOC104596322, LOC104596323

Genes (5): LOC104593441, LOC109114898, LOC104596321, LOC104596322, LOC104596323
